Organism: Paragonimus westermani. Proteins placed by automatic annotation (unreviewed entries).

Other members. Genes: DEA37_0004511 (A0A5J4NY76)

Pathway: protein lipoylation via exogenous pathway (protein modification) in Paragonimus westermani.
